Carbohydrate-active enzymes of one genome, by CAZy family (locus or protein name [GenBank protein]).
Glycoside Hydrolases (GH) in 38 proteins; GlycosylTransferases (GT) in 50 proteins; Carbohydrate Esterases (CE) in 14 proteins; Auxiliary Activitys (AA) in 3 proteins; Carbohydrate-Binding Modules (CBM) in 22 proteins

GH4
  AS86_4317 [AJH07593.1]
GH5
  AS86_507 [AJH08483.1]
GH8
  AS86_1322 (Csn45) [AJH05349.1]
GH13
  AS86_5535 (MalL) [AJH08618.1]
  AS86_568 (AmyS) [AJH06613.1]
  AS86_3529 (GsJ) [AJH07595.1]
  AS86_2779 [AJH06200.1]
  AS86_3308 (TreC) [AJH07172.1]
GH18
  AS86_173 [AJH07406.1]
GH18+CBM2
  AS86_3514 (Chia1) [AJH07783.1]
GH18+CBM5
  AS86_5851 [AJH03097.1]
GH18+CE4+GT2
  AS86_619 [AJH04305.1]
GH23
  AS86_1560 [AJH07615.1]
  AS86_5772 [AJH03349.1]
  AS86_202 [AJH07229.1]
  AS86_2278 [AJH04430.1]
  AS86_5706 [AJH03133.1]
GH25
  AS86_93 [AJH08263.1]
  AS86_1721 [AJH08762.1]
  AS86_221 [AJH06143.1]
  AS86_6875 [AJH02331.1]
  AS86_1171 [AJH08523.1]
GH73
  AS86_3054 [AJH08512.1]
  AS86_1540 [AJH03876.1]
  AS86_6781 [AJH03421.1]
  AS86_6166 [AJH02735.1]
  AS86_6879 [AJH02326.1]
GH113
  AS86_770 [AJH07413.1]
GH126
  AS86_4303 [AJH06507.1]
GH170
  AS86_3102 [AJH07174.1]
  AS86_3138 [AJH05417.1]
  AS86_3132 [AJH05668.1]
GHnc
  AS86_2035 [AJH07765.1]
GT1
  AS86_1283 (fragment) [AJH04336.1]
  AS86_1284 (fragment) [AJH04356.1]
  AS86_1196 [AJH03721.1]
  AS86_1936 [AJH08239.1]
  AS86_1420 [AJH04559.1]
GT2
  AS86_4287 [AJH04295.1]
  AS86_4079 [AJH06429.1]
  AS86_2258 [AJH06163.1]
  AS86_2352 [AJH04259.1]
  AS86_528 (SpsA) [AJH08157.1]
  AS86_2723 [AJH04340.1]
  AS86_4256 [AJH05938.1]
  AS86_1763 [AJH06813.1]
  AS86_4076 [AJH06907.1]
  AS86_4082 [AJH03787.1]
  AS86_527 (SpsA) [AJH04563.1]
GT2+GT2
  AS86_3456 [AJH07950.1]
  AS86_2063 [AJH06463.1]
  AS86_3453 [AJH08651.1]
GT4
  AS86_4750 [AJH06059.1]
  AS86_2351 [AJH05797.1]
  AS86_2405 (BshA) [AJH04878.1]
  AS86_4088 [AJH04021.1]
  AS86_4255 [AJH06037.1]
GT5
  AS86_4627 (GlgA) [AJH05217.1]
GT26
  AS86_4089 [AJH03673.1]
  AS86_1124 [AJH06594.1]
GT28
  AS86_5285 (MurG) [AJH03770.1]
  AS86_5641 (MurG) [AJH03997.1]
  AS86_3450 (UgtP) [AJH04629.1]
  AS86_146 [AJH04222.1]
GT35
  AS86_4628 (GlgP) [AJH06986.1]
GT51
  AS86_2391 [AJH03595.1]
  AS86_1709 [AJH06002.1]
  AS86_5906 [AJH03144.1]
  AS86_2857 [AJH06145.1]
  AS86_3398 [AJH08140.1]
  AS86_2485 [AJH05002.1]
  AS86_4133 [AJH05669.1]
GT119
  AS86_5640 (FtsW) [AJH05716.1]
  AS86_5603 [AJH06442.1]
  AS86_5945 [AJH03365.1]
  AS86_5388 [AJH07437.1]
  AS86_2724 [AJH06785.1]
  AS86_5705 [AJH03302.1]
  AS86_537 [AJH08617.1]
GT121
  AS86_2353 [AJH04108.1]
GTnc
  AS86_534 [AJH06836.1]
GTnc+GTnc
  AS86_517 [AJH08900.1]
CE4
  AS86_2043 [AJH06404.1]
  AS86_852 [AJH07649.1]
  AS86_1062 [AJH06735.1]
  AS86_1537 [AJH06694.1]
  AS86_2167 [AJH04656.1]
  AS86_4322 [AJH06010.1]
  AS86_3475 (PdaA) [AJH06956.1]
  AS86_43 [AJH03907.1]
  AS86_3811 (PdaB) [AJH07462.1]
  AS86_2033 [AJH04984.1]
  AS86_279 (PdaB) [AJH08044.1]
CE9
  AS86_5493 (NagA) [AJH06601.1]
CE14
  AS86_2406 (Bshb1) [AJH04119.1]
AA10
  AS86_1165 (CbP) [AJH04765.1]
AA10+CBM5
  AS86_1197 [AJH03845.1]
  AS86_524 [AJH05352.1]
CBM5
  AS86_5898 [AJH03127.1]
  AS86_6037 [AJH03100.1]
  AS86_5824 [AJH03301.1]
  AS86_6036 (fragment) [AJH03291.1]
CBM13
  AS86_5750 [AJH03295.1]
CBM34+GH13
  AS86_5536 (NplT) [AJH06787.1]
CBM41+CBM48+GH13
  AS86_1263 (PulA) [AJH06749.1]
CBM48+GH13
  AS86_4624 (GlgB) [AJH03517.1]
CBM50
  AS86_2461 [AJH04554.1]
  AS86_5033 (SpoviD) [AJH07756.1]
  AS86_5066 (SafA) [AJH08089.1]
  AS86_2454 [AJH05702.1]
CBM50+CBM50
  AS86_133 [AJH04315.1]
CBM50+CBM50+GH18
  AS86_288 [AJH04673.1]
CBM68+CBM48+GH13
  AS86_4804 (PulA) [AJH06482.1]
CBM92
  AS86_509 [AJH07757.1]

This is Bacillus thuringiensis HD1002.